Phosphatidylethanolamine biosynthesis in Smittium megazygosporum

Class: Phospholipid metabolism. Proteins placed by automatic annotation (unreviewed entries).

Sub-pathway: phosphatidylethanolamine from CDP-diacylglycerol
Step 2 of 2: phosphatidylserine decarboxylase (EC 4.1.1.65). Genes: PSD1 (BB560_007063, A0A2T9XZ31)
  a 1,2-diacyl-sn-glycero-3-phospho-L-serine + H(+) = a 1,2-diacyl-sn-glycero-3-phosphoethanolamine + CO2 [RHEA:20828]

Not placed at a step:
Other members. Genes: BB560_006642 (A0A2T9Y2W8)
